Photobacterium_phosphoreum_MAG_01__testmultiplegenomes_RAST_fbamodel_SEED_model (TheMEMOLab/SalmonMicrobialGenomeAtlas_SMGA): Fatty Acid Degradation
Organism: Photobacterium phosphoreum
9 reactions and 3 genes.
The model file names no subsystems; reactions are grouped by the subsystem or pathway that their identifiers have in BiGG, VMH, KEGG or MetaCyc, so a group may be only a fragment of its pathway.

1. Acetyl-CoA:acetyl-CoA C-acetyltransferase (rxn00178_c0), EC 2.3.1.9
   2 Acetyl-CoA -> CoA + Acetoacetyl-CoA  (cytosol_0)
   Genes: Photobacterium_phosphoreum_MAG_01__testmultiplegenomes.RAST.CDS.855

2. (S)-3-Hydroxybutanoyl-CoA:NAD+ oxidoreductase (rxn01451_c0), EC 1.1.1.211, 1.1.1.35
   NAD + (S)-3-Hydroxybutyryl-CoA <-> NADH + H+ + Acetoacetyl-CoA  (cytosol_0)
   Genes: Photobacterium_phosphoreum_MAG_01__testmultiplegenomes.RAST.CDS.854 or Photobacterium_phosphoreum_MAG_01__testmultiplegenomes.RAST.CDS.854

3. (S)-3-Hydroxybutanoyl-CoA hydro-lyase (rxn02167_c0), EC 4.2.1.-, 4.2.1.17, 4.2.1.55
   (S)-3-Hydroxybutyryl-CoA -> H2O + Crotonyl-CoA  (cytosol_0)
   Genes: Photobacterium_phosphoreum_MAG_01__testmultiplegenomes.RAST.CDS.854

4. Octanoyl-CoA:oxygen 2-oxidoreductase (rxn02679_c0), EC 1.3.3.6, 1.3.99.-, 1.3.99.13
   FAD + H+ + Octanoyl-CoA <-> FADH2 + (2E)-Octenoyl-CoA  (cytosol_0)
   Genes: Photobacterium_phosphoreum_MAG_01__testmultiplegenomes.RAST.CDS.636

5. Decanoyl-CoA:(acceptor) 2,3-oxidoreductase (rxn03253_c0), EC 1.3.3.6, 1.3.99.-, 1.3.99.13
   FAD + H+ + Decanoyl-CoA <-> FADH2 + (2E)-Decenoyl-CoA  (cytosol_0)
   Genes: Photobacterium_phosphoreum_MAG_01__testmultiplegenomes.RAST.CDS.636

6. Tetradecanoyl-CoA:(acceptor) 2,3-oxidoreductase (rxn02803_c0), EC 1.3.3.6, 1.3.99.-, 1.3.99.13
   FAD + H+ + Myristoyl-CoA <-> FADH2 + (2E)-Tetradecenoyl-CoA  (cytosol_0)
   Genes: Photobacterium_phosphoreum_MAG_01__testmultiplegenomes.RAST.CDS.636

7. (S)-3-Hydroxybutanoyl-CoA 3-epimerase (rxn02345_c0), EC 5.1.2.3
   (S)-3-Hydroxybutyryl-CoA <-> (R)-3-Hydroxybutanoyl-CoA  (cytosol_0)
   Genes: Photobacterium_phosphoreum_MAG_01__testmultiplegenomes.RAST.CDS.854

8. Palmitoyl-CoA:oxygen 2-oxidoreductase (rxn00946_c0), EC 1.3.3.6, 1.3.8.9, 1.3.99.-
   FAD + H+ + Palmitoyl-CoA <-> FADH2 + (2E)-Hexadecenoyl-CoA  (cytosol_0)
   Genes: Photobacterium_phosphoreum_MAG_01__testmultiplegenomes.RAST.CDS.636

9. Hexanoyl-CoA:(acceptor) 2,3-oxidoreductase (rxn03251_c0), EC 1.3.3.6, 1.3.8.1, 1.3.99.-
   FAD + H+ + Hexanoyl-CoA <-> FADH2 + (2E)-Hexenoyl-CoA  (cytosol_0)
   Genes: Photobacterium_phosphoreum_MAG_01__testmultiplegenomes.RAST.CDS.636

Genes: Photobacterium_phosphoreum_MAG_01__testmultiplegenomes.RAST.CDS.855, Photobacterium_phosphoreum_MAG_01__testmultiplegenomes.RAST.CDS.854, Photobacterium_phosphoreum_MAG_01__testmultiplegenomes.RAST.CDS.636